# Thiamine metabolism - Lactococcus formosensis
KEGG pathway lfo00730
Organism: Lactococcus formosensis (Prokaryotes > Bacteria > Bacilli > Lactococcus)
Projected from a reference pathway through KEGG orthologs, so not all of it need apply to this organism.
Only part of this genome's gene assignments is listed here.
Class: Metabolism > Metabolism of cofactors and vitamins

## Thiamine salvage pathway, HMP/HET => TMP (module M00899, complete in this genome)
1) 5-(2-Hydroxyethyl)-4-methylthiazole => 4-Methyl-5-(2-phosphooxyethyl)thiazole. ATP + 5-(2-Hydroxyethyl)-4-methylthiazole <=> ADP + 4-Methyl-5-(2-phosphooxyethyl)thiazole (R04448, EC 2.7.1.50). Catalysed by hydroxyethylthiazole kinase: thiM (LMK00_06035).
2) New starting compound: 4-Amino-5-hydroxymethyl-2-methylpyrimidine => 4-Amino-2-methyl-5-(phosphooxymethyl)pyrimidine. ATP + 4-Amino-5-hydroxymethyl-2-methylpyrimidine <=> ADP + 4-Amino-2-methyl-5-(phosphooxymethyl)pyrimidine (R03471, EC 2.7.1.49). Catalysed by hydroxymethylpyrimidine/phosphomethylpyrimidine kinase: thiD (LMK00_06030).
3) 4-Amino-2-methyl-5-(phosphooxymethyl)pyrimidine => 4-Amino-5-hydroxymethyl-2-methylpyrimidine diphosphate. ATP + 4-Amino-2-methyl-5-(phosphooxymethyl)pyrimidine <=> ADP + 4-Amino-5-hydroxymethyl-2-methylpyrimidine diphosphate (R04509, EC 2.7.4.7). Catalysed by hydroxymethylpyrimidine/phosphomethylpyrimidine kinase: thiD.
4) 4-Amino-5-hydroxymethyl-2-methylpyrimidine diphosphate + 4-Methyl-5-(2-phosphooxyethyl)thiazole => Thiamin monophosphate. 4-Amino-5-hydroxymethyl-2-methylpyrimidine diphosphate + 4-Methyl-5-(2-phosphooxyethyl)thiazole <=> Diphosphate + Thiamin monophosphate (R03223, EC 2.5.1.3). Catalysed by thiamine-phosphate pyrophosphorylase: thiE (LMK00_06025).

## Further reactions
* Adenylyl-[sulfur-carrier protein] => Thiocarboxy-[sulfur-carrier protein]. [Enzyme]-S-sulfanylcysteine + Adenylyl-[sulfur-carrier protein] + Reduced acceptor <=> AMP + Thiocarboxy-[sulfur-carrier protein] + [Enzyme]-cysteine + Acceptor (R07461, EC 2.8.1.4). Catalysed by tRNA uracil 4-sulfurtransferase: thiI (LMK00_01255).
* 4-Amino-5-hydroxymethyl-2-methylpyrimidine diphosphate + 2-(2-Carboxy-4-methylthiazol-5-yl)ethyl phosphate => Thiamin monophosphate. 4-Amino-5-hydroxymethyl-2-methylpyrimidine diphosphate + 2-(2-Carboxy-4-methylthiazol-5-yl)ethyl phosphate <=> Thiamin monophosphate + Diphosphate + CO2 (R10712, EC 2.5.1.3). Catalysed by thiamine-phosphate pyrophosphorylase: thiE.
* Thiamin monophosphate => Thiamine. Thiamin monophosphate + H2O <=> Thiamine + Orthophosphate (R02135, EC 3.1.3.100). Catalysed by ribosome biogenesis GTPase / thiamine phosphate phosphatase: rsgA (LMK00_06040), rsgA (LMK00_09750).
* Thiamine => Thiamin diphosphate. ATP + Thiamine <=> AMP + Thiamin diphosphate (R00619, EC 2.7.6.2). Catalysed by thiamine pyrophosphokinase: LMK00_08535.
* Thiamin diphosphate => Thiamin monophosphate. Thiamin diphosphate + H2O <=> Thiamin monophosphate + Orthophosphate (R00615, EC 3.6.1.-). Catalysed by ribosome biogenesis GTPase / thiamine phosphate phosphatase: rsgA.
* Thiamin diphosphate => Thiamin triphosphate. Thiamin diphosphate + ADP <=> Thiamin triphosphate + AMP (R11319, EC 2.7.4.3). Catalysed by adenylate kinase: LMK00_00855.
* D-Glyceraldehyde 3-phosphate + Pyruvate => 1-Deoxy-D-xylulose 5-phosphate. Pyruvate + D-Glyceraldehyde 3-phosphate <=> 1-Deoxy-D-xylulose 5-phosphate + CO2 (R05636, EC 2.2.1.7). Catalysed by 1-deoxy-D-xylulose-5-phosphate synthase: LMK00_02525.
* [Enzyme]-cysteine + L-Cysteine => [Enzyme]-S-sulfanylcysteine. [Enzyme]-cysteine + L-Cysteine <=> [Enzyme]-S-sulfanylcysteine + L-Alanine (R07460, EC 2.8.1.7). Catalysed by cysteine desulfurase: LMK00_01610, LMK00_09460.

## Modules complete in this genome
* Thiamine salvage pathway, HMP/HET => TMP (M00899)
